# Protein homeostasis > ubiquitin-proteasome system > ubiquitin-fold protein conjugation > Cullin-based ubiquitylation complexes > CUL3-BTB E3 ubiquitin ligase complexes

Organism: Punica granatum
Source: MapMan bin assignment (PLAZA 5.0)

Protein homeostasis > ubiquitin-proteasome system > ubiquitin-fold protein conjugation > Cullin-based ubiquitylation complexes > CUL3-BTB E3 ubiquitin ligase complexes > scaffold component CUL3 (1):
- PGR102G1864

Protein homeostasis > ubiquitin-proteasome system > ubiquitin-fold protein conjugation > Cullin-based ubiquitylation complexes > CUL3-BTB E3 ubiquitin ligase complexes > BTB/POZ substrate adaptor activities (24):
- PGR044G2261
- PGR044G1702
- PGR083G2282
- PGR044G2746
- PGR031G2023
- PGR142G3608
- PGR042G1779
- PGR044G0183
- PGR031G2434
- PGR102G0736
- PGR142G1776
- PGR044G0271
- PGR142G3529
- PGR119G2553
- PGR102G0216
- PGR119G2124
- PGR042G3665
- PGR083G1457
- PGR119G0667
- PGR004G2563
- PGR044G0357
- PGR042G2747
- PGR004G1531
- PGR042G2128

Identifier: 19.2.2.8.2
Parent bin: Protein homeostasis > ubiquitin-proteasome system > ubiquitin-fold protein conjugation > Cullin-based ubiquitylation complexes
Child terms with annotated genes: Protein homeostasis > ubiquitin-proteasome system > ubiquitin-fold protein conjugation > Cullin-based ubiquitylation complexes > CUL3-BTB E3 ubiquitin ligase complexes > scaffold component CUL3 (1); Protein homeostasis > ubiquitin-proteasome system > ubiquitin-fold protein conjugation > Cullin-based ubiquitylation complexes > CUL3-BTB E3 ubiquitin ligase complexes > BTB/POZ substrate adaptor activities (24)
